Organism: Pontibacter burrus. Proteins placed by automatic annotation (unreviewed entries).

Sub-pathway: heme O from protoheme
Step 1 of 1: heme o synthase (EC 2.5.1.141). Genes: cyoE (GXP69_10235, A0A6B3LQE9)
  heme b + (2E,6E)-farnesyl diphosphate + H2O = Fe(II)-heme o + diphosphate [RHEA:28070]

Pathway: heme O biosynthesis (porphyrin-containing compound metabolism) in Pontibacter burrus.
